Protein lipoylation via endogenous pathway in Polynucleobacter kasalickyi

Class: Protein modification. Proteins placed by automatic annotation (unreviewed entries).

Sub-pathway: protein N(6)-(lipoyl)lysine from octanoyl-[acyl-carrier-protein]
Step 1 of 2: lipoyl(octanoyl) transferase (EC 2.3.1.181). Genes: lipB (SAMN06296008_11064, A0A1W2AT54)
  octanoyl-[ACP] + L-lysyl-[protein] = N(6)-octanoyl-L-lysyl-[protein] + holo-[ACP] + H(+) [RHEA:17665]
Step 2 of 2: lipoyl synthase (EC 2.8.1.8). Genes: lipA (SAMN06296008_11063, A0A1W2ASM3)
  [[Fe-S] cluster scaffold protein carrying a second [4Fe-4S](2+) cluster] + N(6)-octanoyl-L-lysyl-[protein] + 2 oxidized [2Fe-2S]-[ferredoxin] + 2 S-adenosyl-L-methionine + 4 H(+) = [[Fe-S] cluster scaffold protein] + N(6)-[(R)-dihydrolipoyl]-L-lysyl-[protein] + 4 Fe(3+) + 2 hydrogen sulfide + 2 5'-deoxyadenosine + 2 L-methionine + 2 reduced [2Fe-2S]-[ferredoxin] [RHEA:16585]
